Transport, extracellular in Lysinibacillus sphaericus OT4b25 (part 1 of 3)
Subsystem of AGORA2 Lysinibacillus sphaericus OT4b25, a genome-scale metabolic model of Lysinibacillus sphaericus OT4b25, version 2.01. It holds 161 reactions and 167 genes.
Reactions are grouped by the subsystem they have in other AGORA2 strains.

reaction | equation | compartment | EC | gene rule | PMID
26DAPt2r: meso-2,6-Diaminoheptanedioate transport via proton symport, reversible | meso-2,6-Diaminoheptanedioate [extracellular] + H+ [extracellular] <=> meso-2,6-Diaminoheptanedioate [cytoplasm] + H+ [cytoplasm] | several | - | - | -
33HPHACt2r: 3-Hydroxyphenylacetate transport in via proton symport reversible | 3-Hydroxyphenylacetate [extracellular] + H+ [extracellular] <=> 3-Hydroxyphenylacetate [cytoplasm] + H+ [cytoplasm] | several | - | - | -
34DHPHAt2r: (3,4-dihydroxyphenyl)acetate transport in via proton symport reversible | (3,4-dihydroxyphenyl)acetate [extracellular] + H+ [extracellular] <=> (3,4-dihydroxyphenyl)acetate [cytoplasm] + H+ [cytoplasm] | several | - | - | -
ABUTt2r: Transport of 4-Aminobutyrate  via Proton Symport, Reversible | 4-Aminobutanoate [extracellular] + H+ [extracellular] <=> 4-Aminobutanoate [cytoplasm] + H+ [cytoplasm] | several | - | Lysinibacillus_sphaericus_OT4b25__.RAST.CDS.202 | -
ACALDt: Acetaldehyde Reversible Transport | Acetaldehyde [extracellular] <=> Acetaldehyde [cytoplasm] | several | - | - | -
ACGApts: N-Acetyl-D-glucosamine transport via PEP:Pyr PTS | N-acetyl-D-glucosamine [extracellular] + Phosphoenolpyruvate [cytoplasm] => N-acetyl-D-glucosamine 6-phosphate(2-) [cytoplasm] + Pyruvate [cytoplasm] | several | 2.7.1.69 | Lysinibacillus_sphaericus_OT4b25__.RAST.CDS.3527 and unknown gene and Lysinibacillus_sphaericus_OT4b25__.RAST.CDS.3527 and Lysinibacillus_sphaericus_OT4b25__.RAST.CDS.3522 | -
PYRt2r: Transport of Pyruvate Reversible via Proton Symport | H+ [extracellular] + Pyruvate [extracellular] <=> H+ [cytoplasm] + Pyruvate [cytoplasm] | several | - | - | -
ADNCNT3tc: Adenosine Transport Cnt3 | Adenosine [extracellular] + H+ [extracellular] <=> Adenosine [cytoplasm] + H+ [cytoplasm] | several | - | Lysinibacillus_sphaericus_OT4b25__.RAST.CDS.1636 | -
ADOCBLabc: Adenosylcobalamin transport via ABC system | Adenosylcobalamin [extracellular] + ATP [cytoplasm] + H2O [cytoplasm] => Adenosylcobalamin [cytoplasm] + ADP [cytoplasm] + H+ [cytoplasm] + phosphate [cytoplasm] | several | - | (Lysinibacillus_sphaericus_OT4b25__.RAST.CDS.1105 or Lysinibacillus_sphaericus_OT4b25__.RAST.CDS.155 or Lysinibacillus_sphaericus_OT4b25__.RAST.CDS.1129) and (Lysinibacillus_sphaericus_OT4b25__.RAST.CDS.1104 or Lysinibacillus_sphaericus_OT4b25__.RAST.CDS.1128 or Lysinibacillus_sphaericus_OT4b25__.RAST.CDS.156) and (Lysinibacillus_sphaericus_OT4b25__.RAST.CDS.1106 or Lysinibacillus_sphaericus_OT4b25__.RAST.CDS.1689 or Lysinibacillus_sphaericus_OT4b25__.RAST.CDS.969 or Lysinibacillus_sphaericus_OT4b25__.RAST.CDS.157 or Lysinibacillus_sphaericus_OT4b25__.RAST.CDS.3151) | -
ALAASPabc: L-alanyl-L-aspartate transport via ABC system | L-alanyl-L-aspartate [extracellular] + ATP [cytoplasm] + H2O [cytoplasm] => ADP [cytoplasm] + L-alanyl-L-aspartate [cytoplasm] + H+ [cytoplasm] + phosphate [cytoplasm] | several | - | Lysinibacillus_sphaericus_OT4b25__.RAST.CDS.1617 or Lysinibacillus_sphaericus_OT4b25__.RAST.CDS.3650 or Lysinibacillus_sphaericus_OT4b25__.RAST.CDS.1640 or Lysinibacillus_sphaericus_OT4b25__.RAST.CDS.3588 or Lysinibacillus_sphaericus_OT4b25__.RAST.CDS.4386 or Lysinibacillus_sphaericus_OT4b25__.RAST.CDS.4382 or Lysinibacillus_sphaericus_OT4b25__.RAST.CDS.3747 or Lysinibacillus_sphaericus_OT4b25__.RAST.CDS.3159 or Lysinibacillus_sphaericus_OT4b25__.RAST.CDS.1280 or Lysinibacillus_sphaericus_OT4b25__.RAST.CDS.3161 or Lysinibacillus_sphaericus_OT4b25__.RAST.CDS.3590 or Lysinibacillus_sphaericus_OT4b25__.RAST.CDS.4384 or Lysinibacillus_sphaericus_OT4b25__.RAST.CDS.4380 or Lysinibacillus_sphaericus_OT4b25__.RAST.CDS.1089 or Lysinibacillus_sphaericus_OT4b25__.RAST.CDS.3162 or Lysinibacillus_sphaericus_OT4b25__.RAST.CDS.3589 or Lysinibacillus_sphaericus_OT4b25__.RAST.CDS.1616 or Lysinibacillus_sphaericus_OT4b25__.RAST.CDS.4381 or Lysinibacillus_sphaericus_OT4b25__.RAST.CDS.1279 or Lysinibacillus_sphaericus_OT4b25__.RAST.CDS.3748 or Lysinibacillus_sphaericus_OT4b25__.RAST.CDS.3651 or Lysinibacillus_sphaericus_OT4b25__.RAST.CDS.1088 or Lysinibacillus_sphaericus_OT4b25__.RAST.CDS.4387 or Lysinibacillus_sphaericus_OT4b25__.RAST.CDS.3160 or Lysinibacillus_sphaericus_OT4b25__.RAST.CDS.1641 or Lysinibacillus_sphaericus_OT4b25__.RAST.CDS.3745 or Lysinibacillus_sphaericus_OT4b25__.RAST.CDS.4607 or Lysinibacillus_sphaericus_OT4b25__.RAST.CDS.1613 or Lysinibacillus_sphaericus_OT4b25__.RAST.CDS.3648 or Lysinibacillus_sphaericus_OT4b25__.RAST.CDS.1281 or Lysinibacillus_sphaericus_OT4b25__.RAST.CDS.4743 or Lysinibacillus_sphaericus_OT4b25__.RAST.CDS.4383 or Lysinibacillus_sphaericus_OT4b25__.RAST.CDS.4378 or Lysinibacillus_sphaericus_OT4b25__.RAST.CDS.3592 or Lysinibacillus_sphaericus_OT4b25__.RAST.CDS.3164 or Lysinibacillus_sphaericus_OT4b25__.RAST.CDS.1644 or Lysinibacillus_sphaericus_OT4b25__.RAST.CDS.1086 | -
ALAGLNabc: L-alanyl-L-glutamine transport via ABC system | L-alanyl-L-glutamine [extracellular] + ATP [cytoplasm] + H2O [cytoplasm] => ADP [cytoplasm] + L-alanyl-L-glutamine [cytoplasm] + H+ [cytoplasm] + phosphate [cytoplasm] | several | - | Lysinibacillus_sphaericus_OT4b25__.RAST.CDS.3650 or Lysinibacillus_sphaericus_OT4b25__.RAST.CDS.1640 or Lysinibacillus_sphaericus_OT4b25__.RAST.CDS.1617 or Lysinibacillus_sphaericus_OT4b25__.RAST.CDS.1280 or Lysinibacillus_sphaericus_OT4b25__.RAST.CDS.3159 or Lysinibacillus_sphaericus_OT4b25__.RAST.CDS.4386 or Lysinibacillus_sphaericus_OT4b25__.RAST.CDS.4382 or Lysinibacillus_sphaericus_OT4b25__.RAST.CDS.3747 or Lysinibacillus_sphaericus_OT4b25__.RAST.CDS.3588 or Lysinibacillus_sphaericus_OT4b25__.RAST.CDS.1089 or Lysinibacillus_sphaericus_OT4b25__.RAST.CDS.3162 or Lysinibacillus_sphaericus_OT4b25__.RAST.CDS.4380 or Lysinibacillus_sphaericus_OT4b25__.RAST.CDS.4384 or Lysinibacillus_sphaericus_OT4b25__.RAST.CDS.3161 or Lysinibacillus_sphaericus_OT4b25__.RAST.CDS.3590 or Lysinibacillus_sphaericus_OT4b25__.RAST.CDS.1641 or Lysinibacillus_sphaericus_OT4b25__.RAST.CDS.3160 or Lysinibacillus_sphaericus_OT4b25__.RAST.CDS.4387 or Lysinibacillus_sphaericus_OT4b25__.RAST.CDS.3651 or Lysinibacillus_sphaericus_OT4b25__.RAST.CDS.1088 or Lysinibacillus_sphaericus_OT4b25__.RAST.CDS.3748 or Lysinibacillus_sphaericus_OT4b25__.RAST.CDS.1279 or Lysinibacillus_sphaericus_OT4b25__.RAST.CDS.1616 or Lysinibacillus_sphaericus_OT4b25__.RAST.CDS.3589 or Lysinibacillus_sphaericus_OT4b25__.RAST.CDS.4381 or Lysinibacillus_sphaericus_OT4b25__.RAST.CDS.1613 or Lysinibacillus_sphaericus_OT4b25__.RAST.CDS.3648 or Lysinibacillus_sphaericus_OT4b25__.RAST.CDS.1281 or Lysinibacillus_sphaericus_OT4b25__.RAST.CDS.3745 or Lysinibacillus_sphaericus_OT4b25__.RAST.CDS.4607 or Lysinibacillus_sphaericus_OT4b25__.RAST.CDS.4378 or Lysinibacillus_sphaericus_OT4b25__.RAST.CDS.4743 or Lysinibacillus_sphaericus_OT4b25__.RAST.CDS.4383 or Lysinibacillus_sphaericus_OT4b25__.RAST.CDS.3592 or Lysinibacillus_sphaericus_OT4b25__.RAST.CDS.3164 or Lysinibacillus_sphaericus_OT4b25__.RAST.CDS.1086 or Lysinibacillus_sphaericus_OT4b25__.RAST.CDS.1644 | -
ALAGLUabc: L-alanyl-L-glutamate transport via ABC system | L-alanyl-L-glutamate [extracellular] + ATP [cytoplasm] + H2O [cytoplasm] => ADP [cytoplasm] + L-alanyl-L-glutamate [cytoplasm] + H+ [cytoplasm] + phosphate [cytoplasm] | several | - | Lysinibacillus_sphaericus_OT4b25__.RAST.CDS.1617 or Lysinibacillus_sphaericus_OT4b25__.RAST.CDS.3650 or Lysinibacillus_sphaericus_OT4b25__.RAST.CDS.1640 or Lysinibacillus_sphaericus_OT4b25__.RAST.CDS.1280 or Lysinibacillus_sphaericus_OT4b25__.RAST.CDS.3588 or Lysinibacillus_sphaericus_OT4b25__.RAST.CDS.4382 or Lysinibacillus_sphaericus_OT4b25__.RAST.CDS.4386 or Lysinibacillus_sphaericus_OT4b25__.RAST.CDS.3159 or Lysinibacillus_sphaericus_OT4b25__.RAST.CDS.3747 or Lysinibacillus_sphaericus_OT4b25__.RAST.CDS.1089 or Lysinibacillus_sphaericus_OT4b25__.RAST.CDS.3162 or Lysinibacillus_sphaericus_OT4b25__.RAST.CDS.3590 or Lysinibacillus_sphaericus_OT4b25__.RAST.CDS.3161 or Lysinibacillus_sphaericus_OT4b25__.RAST.CDS.4380 or Lysinibacillus_sphaericus_OT4b25__.RAST.CDS.4384 or Lysinibacillus_sphaericus_OT4b25__.RAST.CDS.3160 or Lysinibacillus_sphaericus_OT4b25__.RAST.CDS.4387 or Lysinibacillus_sphaericus_OT4b25__.RAST.CDS.1641 or Lysinibacillus_sphaericus_OT4b25__.RAST.CDS.1279 or Lysinibacillus_sphaericus_OT4b25__.RAST.CDS.3589 or Lysinibacillus_sphaericus_OT4b25__.RAST.CDS.1616 or Lysinibacillus_sphaericus_OT4b25__.RAST.CDS.4381 or Lysinibacillus_sphaericus_OT4b25__.RAST.CDS.3651 or Lysinibacillus_sphaericus_OT4b25__.RAST.CDS.1088 or Lysinibacillus_sphaericus_OT4b25__.RAST.CDS.3748 or Lysinibacillus_sphaericus_OT4b25__.RAST.CDS.1281 or Lysinibacillus_sphaericus_OT4b25__.RAST.CDS.3648 or Lysinibacillus_sphaericus_OT4b25__.RAST.CDS.1613 or Lysinibacillus_sphaericus_OT4b25__.RAST.CDS.3745 or Lysinibacillus_sphaericus_OT4b25__.RAST.CDS.4607 or Lysinibacillus_sphaericus_OT4b25__.RAST.CDS.1086 or Lysinibacillus_sphaericus_OT4b25__.RAST.CDS.3164 or Lysinibacillus_sphaericus_OT4b25__.RAST.CDS.1644 or Lysinibacillus_sphaericus_OT4b25__.RAST.CDS.4743 or Lysinibacillus_sphaericus_OT4b25__.RAST.CDS.4383 or Lysinibacillus_sphaericus_OT4b25__.RAST.CDS.4378 or Lysinibacillus_sphaericus_OT4b25__.RAST.CDS.3592 | -
ALAGLYabc: L-alanylglycine transport via ABC system | L-alanylglycine [extracellular] + ATP [cytoplasm] + H2O [cytoplasm] => ADP [cytoplasm] + L-alanylglycine [cytoplasm] + H+ [cytoplasm] + phosphate [cytoplasm] | several | - | Lysinibacillus_sphaericus_OT4b25__.RAST.CDS.1640 or Lysinibacillus_sphaericus_OT4b25__.RAST.CDS.3650 or Lysinibacillus_sphaericus_OT4b25__.RAST.CDS.1617 or Lysinibacillus_sphaericus_OT4b25__.RAST.CDS.3588 or Lysinibacillus_sphaericus_OT4b25__.RAST.CDS.4382 or Lysinibacillus_sphaericus_OT4b25__.RAST.CDS.4386 or Lysinibacillus_sphaericus_OT4b25__.RAST.CDS.3159 or Lysinibacillus_sphaericus_OT4b25__.RAST.CDS.3747 or Lysinibacillus_sphaericus_OT4b25__.RAST.CDS.1280 or Lysinibacillus_sphaericus_OT4b25__.RAST.CDS.1089 or Lysinibacillus_sphaericus_OT4b25__.RAST.CDS.3162 or Lysinibacillus_sphaericus_OT4b25__.RAST.CDS.4380 or Lysinibacillus_sphaericus_OT4b25__.RAST.CDS.4384 or Lysinibacillus_sphaericus_OT4b25__.RAST.CDS.3161 or Lysinibacillus_sphaericus_OT4b25__.RAST.CDS.3590 or Lysinibacillus_sphaericus_OT4b25__.RAST.CDS.3160 or Lysinibacillus_sphaericus_OT4b25__.RAST.CDS.4387 or Lysinibacillus_sphaericus_OT4b25__.RAST.CDS.1641 or Lysinibacillus_sphaericus_OT4b25__.RAST.CDS.1279 or Lysinibacillus_sphaericus_OT4b25__.RAST.CDS.4381 or Lysinibacillus_sphaericus_OT4b25__.RAST.CDS.1616 or Lysinibacillus_sphaericus_OT4b25__.RAST.CDS.3589 or Lysinibacillus_sphaericus_OT4b25__.RAST.CDS.1088 or Lysinibacillus_sphaericus_OT4b25__.RAST.CDS.3651 or Lysinibacillus_sphaericus_OT4b25__.RAST.CDS.3748 or Lysinibacillus_sphaericus_OT4b25__.RAST.CDS.4607 or Lysinibacillus_sphaericus_OT4b25__.RAST.CDS.3745 or Lysinibacillus_sphaericus_OT4b25__.RAST.CDS.1281 or Lysinibacillus_sphaericus_OT4b25__.RAST.CDS.3648 or Lysinibacillus_sphaericus_OT4b25__.RAST.CDS.1613 or Lysinibacillus_sphaericus_OT4b25__.RAST.CDS.3164 or Lysinibacillus_sphaericus_OT4b25__.RAST.CDS.1644 or Lysinibacillus_sphaericus_OT4b25__.RAST.CDS.1086 or Lysinibacillus_sphaericus_OT4b25__.RAST.CDS.3592 or Lysinibacillus_sphaericus_OT4b25__.RAST.CDS.4743 or Lysinibacillus_sphaericus_OT4b25__.RAST.CDS.4378 or Lysinibacillus_sphaericus_OT4b25__.RAST.CDS.4383 | -
ALAHISabc: L-alanyl-L-histidine transport via ABC system | L-alanyl-L-histidine [extracellular] + ATP [cytoplasm] + H2O [cytoplasm] => ADP [cytoplasm] + L-alanyl-L-histidine [cytoplasm] + H+ [cytoplasm] + phosphate [cytoplasm] | several | - | Lysinibacillus_sphaericus_OT4b25__.RAST.CDS.1280 or Lysinibacillus_sphaericus_OT4b25__.RAST.CDS.3588 or Lysinibacillus_sphaericus_OT4b25__.RAST.CDS.4386 or Lysinibacillus_sphaericus_OT4b25__.RAST.CDS.3159 or Lysinibacillus_sphaericus_OT4b25__.RAST.CDS.4382 or Lysinibacillus_sphaericus_OT4b25__.RAST.CDS.3747 or Lysinibacillus_sphaericus_OT4b25__.RAST.CDS.1617 or Lysinibacillus_sphaericus_OT4b25__.RAST.CDS.3650 or Lysinibacillus_sphaericus_OT4b25__.RAST.CDS.1640 or Lysinibacillus_sphaericus_OT4b25__.RAST.CDS.3590 or Lysinibacillus_sphaericus_OT4b25__.RAST.CDS.3161 or Lysinibacillus_sphaericus_OT4b25__.RAST.CDS.4384 or Lysinibacillus_sphaericus_OT4b25__.RAST.CDS.4380 or Lysinibacillus_sphaericus_OT4b25__.RAST.CDS.1089 or Lysinibacillus_sphaericus_OT4b25__.RAST.CDS.3162 or Lysinibacillus_sphaericus_OT4b25__.RAST.CDS.3748 or Lysinibacillus_sphaericus_OT4b25__.RAST.CDS.3651 or Lysinibacillus_sphaericus_OT4b25__.RAST.CDS.1088 or Lysinibacillus_sphaericus_OT4b25__.RAST.CDS.1616 or Lysinibacillus_sphaericus_OT4b25__.RAST.CDS.3589 or Lysinibacillus_sphaericus_OT4b25__.RAST.CDS.4381 or Lysinibacillus_sphaericus_OT4b25__.RAST.CDS.1279 or Lysinibacillus_sphaericus_OT4b25__.RAST.CDS.1641 or Lysinibacillus_sphaericus_OT4b25__.RAST.CDS.4387 or Lysinibacillus_sphaericus_OT4b25__.RAST.CDS.3160 or Lysinibacillus_sphaericus_OT4b25__.RAST.CDS.3648 or Lysinibacillus_sphaericus_OT4b25__.RAST.CDS.1613 or Lysinibacillus_sphaericus_OT4b25__.RAST.CDS.1281 or Lysinibacillus_sphaericus_OT4b25__.RAST.CDS.4607 or Lysinibacillus_sphaericus_OT4b25__.RAST.CDS.3745 or Lysinibacillus_sphaericus_OT4b25__.RAST.CDS.3164 or Lysinibacillus_sphaericus_OT4b25__.RAST.CDS.1644 or Lysinibacillus_sphaericus_OT4b25__.RAST.CDS.1086 or Lysinibacillus_sphaericus_OT4b25__.RAST.CDS.3592 or Lysinibacillus_sphaericus_OT4b25__.RAST.CDS.4743 or Lysinibacillus_sphaericus_OT4b25__.RAST.CDS.4378 or Lysinibacillus_sphaericus_OT4b25__.RAST.CDS.4383 | -
ALALEUabc: L-alanyl-L-leucine transport via ABC system | L-alanyl-L-leucine [extracellular] + ATP [cytoplasm] + H2O [cytoplasm] => ADP [cytoplasm] + L-alanyl-L-leucine [cytoplasm] + H+ [cytoplasm] + phosphate [cytoplasm] | several | - | Lysinibacillus_sphaericus_OT4b25__.RAST.CDS.1280 or Lysinibacillus_sphaericus_OT4b25__.RAST.CDS.4382 or Lysinibacillus_sphaericus_OT4b25__.RAST.CDS.4386 or Lysinibacillus_sphaericus_OT4b25__.RAST.CDS.3747 or Lysinibacillus_sphaericus_OT4b25__.RAST.CDS.3159 or Lysinibacillus_sphaericus_OT4b25__.RAST.CDS.3588 or Lysinibacillus_sphaericus_OT4b25__.RAST.CDS.1617 or Lysinibacillus_sphaericus_OT4b25__.RAST.CDS.1640 or Lysinibacillus_sphaericus_OT4b25__.RAST.CDS.3650 or Lysinibacillus_sphaericus_OT4b25__.RAST.CDS.3590 or Lysinibacillus_sphaericus_OT4b25__.RAST.CDS.3161 or Lysinibacillus_sphaericus_OT4b25__.RAST.CDS.4380 or Lysinibacillus_sphaericus_OT4b25__.RAST.CDS.4384 or Lysinibacillus_sphaericus_OT4b25__.RAST.CDS.3162 or Lysinibacillus_sphaericus_OT4b25__.RAST.CDS.1089 or Lysinibacillus_sphaericus_OT4b25__.RAST.CDS.1641 or Lysinibacillus_sphaericus_OT4b25__.RAST.CDS.4387 or Lysinibacillus_sphaericus_OT4b25__.RAST.CDS.3160 or Lysinibacillus_sphaericus_OT4b25__.RAST.CDS.3748 or Lysinibacillus_sphaericus_OT4b25__.RAST.CDS.1088 or Lysinibacillus_sphaericus_OT4b25__.RAST.CDS.3651 or Lysinibacillus_sphaericus_OT4b25__.RAST.CDS.4381 or Lysinibacillus_sphaericus_OT4b25__.RAST.CDS.1616 or Lysinibacillus_sphaericus_OT4b25__.RAST.CDS.3589 or Lysinibacillus_sphaericus_OT4b25__.RAST.CDS.1279 or Lysinibacillus_sphaericus_OT4b25__.RAST.CDS.3745 or Lysinibacillus_sphaericus_OT4b25__.RAST.CDS.4607 or Lysinibacillus_sphaericus_OT4b25__.RAST.CDS.1613 or Lysinibacillus_sphaericus_OT4b25__.RAST.CDS.3648 or Lysinibacillus_sphaericus_OT4b25__.RAST.CDS.1281 or Lysinibacillus_sphaericus_OT4b25__.RAST.CDS.3592 or Lysinibacillus_sphaericus_OT4b25__.RAST.CDS.4743 or Lysinibacillus_sphaericus_OT4b25__.RAST.CDS.4378 or Lysinibacillus_sphaericus_OT4b25__.RAST.CDS.4383 or Lysinibacillus_sphaericus_OT4b25__.RAST.CDS.1644 or Lysinibacillus_sphaericus_OT4b25__.RAST.CDS.3164 or Lysinibacillus_sphaericus_OT4b25__.RAST.CDS.1086 | -
ALATHRabc: L-alanyl-L-threonine transport via ABC system | L-alanyl-L-threonine [extracellular] + ATP [cytoplasm] + H2O [cytoplasm] => ADP [cytoplasm] + L-alanyl-L-threonine [cytoplasm] + H+ [cytoplasm] + phosphate [cytoplasm] | several | - | Lysinibacillus_sphaericus_OT4b25__.RAST.CDS.3588 or Lysinibacillus_sphaericus_OT4b25__.RAST.CDS.3159 or Lysinibacillus_sphaericus_OT4b25__.RAST.CDS.4386 or Lysinibacillus_sphaericus_OT4b25__.RAST.CDS.4382 or Lysinibacillus_sphaericus_OT4b25__.RAST.CDS.3747 or Lysinibacillus_sphaericus_OT4b25__.RAST.CDS.1280 or Lysinibacillus_sphaericus_OT4b25__.RAST.CDS.3650 or Lysinibacillus_sphaericus_OT4b25__.RAST.CDS.1640 or Lysinibacillus_sphaericus_OT4b25__.RAST.CDS.1617 or Lysinibacillus_sphaericus_OT4b25__.RAST.CDS.3162 or Lysinibacillus_sphaericus_OT4b25__.RAST.CDS.1089 or Lysinibacillus_sphaericus_OT4b25__.RAST.CDS.4380 or Lysinibacillus_sphaericus_OT4b25__.RAST.CDS.4384 or Lysinibacillus_sphaericus_OT4b25__.RAST.CDS.3590 or Lysinibacillus_sphaericus_OT4b25__.RAST.CDS.3161 or Lysinibacillus_sphaericus_OT4b25__.RAST.CDS.1279 or Lysinibacillus_sphaericus_OT4b25__.RAST.CDS.4381 or Lysinibacillus_sphaericus_OT4b25__.RAST.CDS.3589 or Lysinibacillus_sphaericus_OT4b25__.RAST.CDS.1616 or Lysinibacillus_sphaericus_OT4b25__.RAST.CDS.1088 or Lysinibacillus_sphaericus_OT4b25__.RAST.CDS.3651 or Lysinibacillus_sphaericus_OT4b25__.RAST.CDS.3748 or Lysinibacillus_sphaericus_OT4b25__.RAST.CDS.3160 or Lysinibacillus_sphaericus_OT4b25__.RAST.CDS.4387 or Lysinibacillus_sphaericus_OT4b25__.RAST.CDS.1641 or Lysinibacillus_sphaericus_OT4b25__.RAST.CDS.1281 or Lysinibacillus_sphaericus_OT4b25__.RAST.CDS.3648 or Lysinibacillus_sphaericus_OT4b25__.RAST.CDS.1613 or Lysinibacillus_sphaericus_OT4b25__.RAST.CDS.3745 or Lysinibacillus_sphaericus_OT4b25__.RAST.CDS.4607 or Lysinibacillus_sphaericus_OT4b25__.RAST.CDS.1644 or Lysinibacillus_sphaericus_OT4b25__.RAST.CDS.3164 or Lysinibacillus_sphaericus_OT4b25__.RAST.CDS.1086 or Lysinibacillus_sphaericus_OT4b25__.RAST.CDS.3592 or Lysinibacillus_sphaericus_OT4b25__.RAST.CDS.4743 or Lysinibacillus_sphaericus_OT4b25__.RAST.CDS.4378 or Lysinibacillus_sphaericus_OT4b25__.RAST.CDS.4383 | -
ALAt2: L-alanine transport in via proton symport | L-alanine [extracellular] + H+ [extracellular] => L-alanine [cytoplasm] + H+ [cytoplasm] | several | - | - | -
ALAt4r: Alanine-Sodium symporter | L-alanine [extracellular] + Sodium [extracellular] <=> L-alanine [cytoplasm] + Sodium [cytoplasm] | several | - | Lysinibacillus_sphaericus_OT4b25__.RAST.CDS.1074 or Lysinibacillus_sphaericus_OT4b25__.RAST.CDS.3597 or Lysinibacillus_sphaericus_OT4b25__.RAST.CDS.1629 | -
ALLTNt2r: Allatoin transport in via proton symport | Allantoin [extracellular] + H+ [extracellular] <=> Allantoin [cytoplasm] + H+ [cytoplasm] | several | - | Lysinibacillus_sphaericus_OT4b25__.RAST.CDS.3537 | -
ARBTpts: arbutin transport via PEP:Pyr PTS | Arbutin [extracellular] + Phosphoenolpyruvate [cytoplasm] => Arbutin 6-phosphate [cytoplasm] + Pyruvate [cytoplasm] | several | - | unknown genes and Lysinibacillus_sphaericus_OT4b25__.RAST.CDS.3522 and unknown genes | -
ARBabc: L-arabinose transport via ABC system | L-arabinose [extracellular] + ATP [cytoplasm] + H2O [cytoplasm] => ADP [cytoplasm] + L-arabinose [cytoplasm] + H+ [cytoplasm] + phosphate [cytoplasm] | several | 3.6.3.17 | Lysinibacillus_sphaericus_OT4b25__.RAST.CDS.4591 | -
ARGt2: L arginine transport in via proton symport | L-arginine [extracellular] + H+ [extracellular] => L-arginine [cytoplasm] + H+ [cytoplasm] | several | - | Lysinibacillus_sphaericus_OT4b25__.RAST.CDS.4356 or Lysinibacillus_sphaericus_OT4b25__.RAST.CDS.4355 or Lysinibacillus_sphaericus_OT4b25__.RAST.CDS.3998 | -
r1667: Y+Lat2 Utilized Transport | L-arginine [extracellular] + Ornithine [cytoplasm] <=> L-arginine [cytoplasm] + Ornithine [extracellular] | several | - | Lysinibacillus_sphaericus_OT4b25__.RAST.CDS.685 or Lysinibacillus_sphaericus_OT4b25__.RAST.CDS.1967 or Lysinibacillus_sphaericus_OT4b25__.RAST.CDS.3669 or Lysinibacillus_sphaericus_OT4b25__.RAST.CDS.4347 | -
ARSENBabc: arsenobetaine transport in via ABC system | Arsenobetaine [extracellular] + ATP [cytoplasm] + H2O [cytoplasm] => ADP [cytoplasm] + Arsenobetaine [cytoplasm] + H+ [cytoplasm] + phosphate [cytoplasm] | several | - | (Lysinibacillus_sphaericus_OT4b25__.RAST.CDS.3580 or Lysinibacillus_sphaericus_OT4b25__.RAST.CDS.4112) and Lysinibacillus_sphaericus_OT4b25__.RAST.CDS.4113 and (Lysinibacillus_sphaericus_OT4b25__.RAST.CDS.4589 or Lysinibacillus_sphaericus_OT4b25__.RAST.CDS.4114) | -
ARSENBt2: arsenobetaine transport in via proton symport | Arsenobetaine [extracellular] + H+ [extracellular] <=> Arsenobetaine [cytoplasm] + H+ [cytoplasm] | several | - | Lysinibacillus_sphaericus_OT4b25__.RAST.CDS.925 | -
ASNt2r: L-asparagine reversible transport via proton symport | L-asparagine [extracellular] + H+ [extracellular] <=> L-asparagine [cytoplasm] + H+ [cytoplasm] | several | - | - | -
ASO3t: arsenite transport via diffusion | arsenite [extracellular] <=> arsenite [cytoplasm] | several | - | Lysinibacillus_sphaericus_OT4b25__.RAST.CDS.977 | -
ASO4t: Arsenate transport via permease | arsenate [extracellular] <=> arsenate [cytoplasm] | several | - | Lysinibacillus_sphaericus_OT4b25__.RAST.CDS.977 | -
ASPt2_2: Aspartate transport via proton symport (2 H) | L-aspartate [extracellular] + 2 H+ [extracellular] <=> L-aspartate [cytoplasm] + 2 H+ [cytoplasm] | several | - | Lysinibacillus_sphaericus_OT4b25__.RAST.CDS.2179 | -
BHBtp: Transport of (R)-3-hydroxybutanoate [extraorganism-cytosol](passive) | (R)-3-hydroxybutyrate [extracellular] <=> (R)-3-hydroxybutyrate [cytoplasm] | several | - | Lysinibacillus_sphaericus_OT4b25__.RAST.CDS.4542 | -
BTNabc: Biotin transport via ABC system | ATP [cytoplasm] + Biotin [extracellular] + H2O [cytoplasm] => ADP [cytoplasm] + Biotin [cytoplasm] + H+ [cytoplasm] + phosphate [cytoplasm] | several | - | Lysinibacillus_sphaericus_OT4b25__.RAST.CDS.1127 or Lysinibacillus_sphaericus_OT4b25__.RAST.CDS.2402 or Lysinibacillus_sphaericus_OT4b25__.RAST.CDS.3497 | -
BZAMt2r: Benzamide transport via proton symport | Benzamide [extracellular] + H+ [extracellular] <=> Benzamide [cytoplasm] + H+ [cytoplasm] | several | - | - | -
BZte: beta-glucuronidase reaction product export Benzoate | benzoate [cytoplasm] => benzoate [extracellular] | several | - | - | -
CAt4i: Calcium transport via proton antiport, irreversible | calcium(2+) [extracellular] + H+ [cytoplasm] => calcium(2+) [cytoplasm] + H+ [extracellular] | several | - | - | -
CBL1abc: Cob(1)alamin transport via ABC system | ATP [cytoplasm] + Cob(I)alamin [extracellular] + H2O [cytoplasm] => ADP [cytoplasm] + Cob(I)alamin [cytoplasm] + H+ [cytoplasm] + phosphate [cytoplasm] | several | 3.6.3.33 | (Lysinibacillus_sphaericus_OT4b25__.RAST.CDS.1128 or Lysinibacillus_sphaericus_OT4b25__.RAST.CDS.156 or Lysinibacillus_sphaericus_OT4b25__.RAST.CDS.1104) and (Lysinibacillus_sphaericus_OT4b25__.RAST.CDS.3151 or Lysinibacillus_sphaericus_OT4b25__.RAST.CDS.1106 or Lysinibacillus_sphaericus_OT4b25__.RAST.CDS.969 or Lysinibacillus_sphaericus_OT4b25__.RAST.CDS.1689 or Lysinibacillus_sphaericus_OT4b25__.RAST.CDS.157) and unknown gene and (Lysinibacillus_sphaericus_OT4b25__.RAST.CDS.155 or Lysinibacillus_sphaericus_OT4b25__.RAST.CDS.1105 or Lysinibacillus_sphaericus_OT4b25__.RAST.CDS.1129) | -
CBL2abc: Cob(II)alamin transport via ABC system | ATP [cytoplasm] + Cob(II)alamin [extracellular] + H2O [cytoplasm] => ADP [cytoplasm] + Cob(II)alamin [cytoplasm] + H+ [cytoplasm] + phosphate [cytoplasm] | several | - | (Lysinibacillus_sphaericus_OT4b25__.RAST.CDS.1128 or Lysinibacillus_sphaericus_OT4b25__.RAST.CDS.156 or Lysinibacillus_sphaericus_OT4b25__.RAST.CDS.1104) and (Lysinibacillus_sphaericus_OT4b25__.RAST.CDS.969 or Lysinibacillus_sphaericus_OT4b25__.RAST.CDS.1689 or Lysinibacillus_sphaericus_OT4b25__.RAST.CDS.157 or Lysinibacillus_sphaericus_OT4b25__.RAST.CDS.1106 or Lysinibacillus_sphaericus_OT4b25__.RAST.CDS.3151) and (Lysinibacillus_sphaericus_OT4b25__.RAST.CDS.1129 or Lysinibacillus_sphaericus_OT4b25__.RAST.CDS.155 or Lysinibacillus_sphaericus_OT4b25__.RAST.CDS.1105) | -
CD2abc1: cadmium transport out via ABC system | ATP [cytoplasm] + Cadmium [cytoplasm] + H2O [cytoplasm] => ADP [cytoplasm] + Cadmium [extracellular] + H+ [cytoplasm] + phosphate [cytoplasm] | several | 3.6.3.3, 3.6.3.46 | Lysinibacillus_sphaericus_OT4b25__.RAST.CDS.557 or Lysinibacillus_sphaericus_OT4b25__.RAST.CDS.1033 or Lysinibacillus_sphaericus_OT4b25__.RAST.CDS.1262 or Lysinibacillus_sphaericus_OT4b25__.RAST.CDS.3601 | -
CD2t6r: cadmium transport out via antiport, reversible | Cadmium [cytoplasm] + H+ [extracellular] + potassium [extracellular] <=> Cadmium [extracellular] + H+ [cytoplasm] + potassium [cytoplasm] | several | - | Lysinibacillus_sphaericus_OT4b25__.RAST.CDS.560 | -
Kt1r: potassium transport via uniport reversible (facilitated diffusion) | potassium [extracellular] <=> potassium [cytoplasm] | several | - | - | -
Kt3: potassium proton antiporter irreversible | H+ [extracellular] + potassium [cytoplasm] => H+ [cytoplasm] + potassium [extracellular] | several | - | Lysinibacillus_sphaericus_OT4b25__.RAST.CDS.2144 or Lysinibacillus_sphaericus_OT4b25__.RAST.CDS.4562 or Lysinibacillus_sphaericus_OT4b25__.RAST.CDS.2143 or Lysinibacillus_sphaericus_OT4b25__.RAST.CDS.4518 | -
HKt: H+/K+ Gastric/Non-Gastric P-ATPase And ABC ATPase | ATP [cytoplasm] + H2O [cytoplasm] + potassium [extracellular] => ADP [cytoplasm] + H+ [extracellular] + potassium [cytoplasm] + phosphate [cytoplasm] | several | 3.6.3.10, 3.6.3.12 | Lysinibacillus_sphaericus_OT4b25__.RAST.CDS.2188 or Lysinibacillus_sphaericus_OT4b25__.RAST.CDS.2187 or Lysinibacillus_sphaericus_OT4b25__.RAST.CDS.2189 | -
ZN2t4: Zinc transport out via antiport | H+ [extracellular] + potassium [extracellular] + Zinc [cytoplasm] <=> H+ [cytoplasm] + potassium [cytoplasm] + Zinc [extracellular] | several | - | Lysinibacillus_sphaericus_OT4b25__.RAST.CDS.560 | -
ZNabc: zinc transport via ABC system | ATP [cytoplasm] + H2O [cytoplasm] + Zinc [extracellular] => ADP [cytoplasm] + H+ [cytoplasm] + phosphate [cytoplasm] + Zinc [cytoplasm] | several | 3.6.3.5 | Lysinibacillus_sphaericus_OT4b25__.RAST.CDS.2195 and Lysinibacillus_sphaericus_OT4b25__.RAST.CDS.2194 and Lysinibacillus_sphaericus_OT4b25__.RAST.CDS.1605 | -
CELBpts: cellobiose transport via PEPPyr PTS | cellobiose [extracellular] + Phosphoenolpyruvate [cytoplasm] => 6-Phospho-beta-D-glucosyl-(1,4)-D-glucose [cytoplasm] + Pyruvate [cytoplasm] | several | - | (Lysinibacillus_sphaericus_OT4b25__.RAST.CDS.1977 and Lysinibacillus_sphaericus_OT4b25__.RAST.CDS.1978) or Lysinibacillus_sphaericus_OT4b25__.RAST.CDS.1976 | -
CGLYabc: L-cysteinylglycine transport via ABC system | ATP [cytoplasm] + L-cysteinylglycine [extracellular] + H2O [cytoplasm] => ADP [cytoplasm] + L-cysteinylglycine [cytoplasm] + H+ [cytoplasm] + phosphate [cytoplasm] | several | - | Lysinibacillus_sphaericus_OT4b25__.RAST.CDS.1617 or Lysinibacillus_sphaericus_OT4b25__.RAST.CDS.1640 or Lysinibacillus_sphaericus_OT4b25__.RAST.CDS.3650 or Lysinibacillus_sphaericus_OT4b25__.RAST.CDS.1280 or Lysinibacillus_sphaericus_OT4b25__.RAST.CDS.3747 or Lysinibacillus_sphaericus_OT4b25__.RAST.CDS.4386 or Lysinibacillus_sphaericus_OT4b25__.RAST.CDS.4382 or Lysinibacillus_sphaericus_OT4b25__.RAST.CDS.3159 or Lysinibacillus_sphaericus_OT4b25__.RAST.CDS.3588 or Lysinibacillus_sphaericus_OT4b25__.RAST.CDS.3162 or Lysinibacillus_sphaericus_OT4b25__.RAST.CDS.1089 or Lysinibacillus_sphaericus_OT4b25__.RAST.CDS.4384 or Lysinibacillus_sphaericus_OT4b25__.RAST.CDS.4380 or Lysinibacillus_sphaericus_OT4b25__.RAST.CDS.3590 or Lysinibacillus_sphaericus_OT4b25__.RAST.CDS.3161 or Lysinibacillus_sphaericus_OT4b25__.RAST.CDS.3160 or Lysinibacillus_sphaericus_OT4b25__.RAST.CDS.4387 or Lysinibacillus_sphaericus_OT4b25__.RAST.CDS.1641 or Lysinibacillus_sphaericus_OT4b25__.RAST.CDS.1279 or Lysinibacillus_sphaericus_OT4b25__.RAST.CDS.3589 or Lysinibacillus_sphaericus_OT4b25__.RAST.CDS.1616 or Lysinibacillus_sphaericus_OT4b25__.RAST.CDS.4381 or Lysinibacillus_sphaericus_OT4b25__.RAST.CDS.3651 or Lysinibacillus_sphaericus_OT4b25__.RAST.CDS.1088 or Lysinibacillus_sphaericus_OT4b25__.RAST.CDS.3748 or Lysinibacillus_sphaericus_OT4b25__.RAST.CDS.1281 or Lysinibacillus_sphaericus_OT4b25__.RAST.CDS.3648 or Lysinibacillus_sphaericus_OT4b25__.RAST.CDS.1613 or Lysinibacillus_sphaericus_OT4b25__.RAST.CDS.3745 or Lysinibacillus_sphaericus_OT4b25__.RAST.CDS.4607 or Lysinibacillus_sphaericus_OT4b25__.RAST.CDS.3164 or Lysinibacillus_sphaericus_OT4b25__.RAST.CDS.1086 or Lysinibacillus_sphaericus_OT4b25__.RAST.CDS.1644 or Lysinibacillus_sphaericus_OT4b25__.RAST.CDS.4743 or Lysinibacillus_sphaericus_OT4b25__.RAST.CDS.4378 or Lysinibacillus_sphaericus_OT4b25__.RAST.CDS.4383 or Lysinibacillus_sphaericus_OT4b25__.RAST.CDS.3592 | -